Organism: Charadrius vociferus. Proteins placed by automatic annotation (unreviewed entries).

Sub-pathway: acetoacetyl-CoA from succinyl-CoA
Step 1 of 1: 3-oxoacid CoA-transferase (EC 2.8.3.5). Genes: N301_10855 (A0A0A0A116)
  a 3-oxo acid + succinyl-CoA = a 3-oxoacyl-CoA + succinate [RHEA:24564]
  acetoacetate + succinyl-CoA = acetoacetyl-CoA + succinate [RHEA:25480]

Pathway: succinyl-CoA degradation (ketone metabolism) in Charadrius vociferus.
